Organism: Catellatospora methionotrophica. Proteins placed by automatic annotation (unreviewed entries).

Sub-pathway: N(2)-acetyl-L-ornithine from L-glutamate
Step 1 of 4: amino-acid N-acetyltransferase (EC 2.3.1.1); glutamate N-acetyltransferase (EC 2.3.1.35). Genes: argJ (Cme02nite_56770, A0A8J3LFD4)
  L-glutamate + acetyl-CoA = N-acetyl-L-glutamate + CoA + H(+) [RHEA:24292]
  N(2)-acetyl-L-ornithine + L-glutamate = N-acetyl-L-glutamate + L-ornithine [RHEA:15349]
Step 2 of 4: acetylglutamate kinase (EC 2.7.2.8). Genes: argB (Cme02nite_56760, A0A8J3PI40)
  N-acetyl-L-glutamate + ATP = N-acetyl-L-glutamyl 5-phosphate + ADP [RHEA:14629]
Step 3 of 4: N-acetyl-gamma-glutamyl-phosphate reductase (EC 1.2.1.38). Genes: argC (Cme02nite_56780, A0A8J3LLD7)
  N-acetyl-L-glutamate 5-semialdehyde + phosphate + NADP(+) = N-acetyl-L-glutamyl 5-phosphate + NADPH + H(+) [RHEA:21588]
Step 4 of 4: acetylornithine transaminase (EC 2.6.1.11). Genes: argD_2 (Cme02nite_56750, A0A8J3PIE5)
  N(2)-acetyl-L-ornithine + 2-oxoglutarate = N-acetyl-L-glutamate 5-semialdehyde + L-glutamate [RHEA:18049]

Sub-pathway: carbamoyl phosphate from bicarbonate
Step 1 of 1: carbamoyl-phosphate synthase (glutamine-hydrolyzing) (EC 6.3.5.5). Genes: carA (Cme02nite_57170, A0A8J3LR80)
  hydrogencarbonate + L-glutamine + 2 ATP + H2O = carbamoyl phosphate + L-glutamate + 2 ADP + phosphate + 2 H(+) [RHEA:18633]
  L-glutamine + H2O = L-glutamate + NH4(+) [RHEA:15889]
Step 1 of 1: carbamoyl-phosphate synthase (glutamine-hydrolyzing) (EC 6.3.5.5); carbamoyl-phosphate synthase (ammonia) (EC 6.3.4.16). Genes: carB (Cme02nite_57160, A0A8J3LET2)
  hydrogencarbonate + L-glutamine + 2 ATP + H2O = carbamoyl phosphate + L-glutamate + 2 ADP + phosphate + 2 H(+) [RHEA:18633]
  hydrogencarbonate + NH4(+) + 2 ATP = carbamoyl phosphate + 2 ADP + phosphate + 2 H(+) [RHEA:18029]

Sub-pathway: L-arginine from L-ornithine and carbamoyl phosphate
Step 2 of 3: argininosuccinate synthase (EC 6.3.4.5). Genes: argG (Cme02nite_30680, A0A8J3LGH6)
  L-citrulline + L-aspartate + ATP = 2-(N(omega)-L-arginino)succinate + AMP + diphosphate + H(+) [RHEA:10932]
Step 3 of 3: argininosuccinate lyase (EC 4.3.2.1). Genes: argH (Cme02nite_56720, A0A8J3LR52)
  2-(N(omega)-L-arginino)succinate = fumarate + L-arginine [RHEA:24020]

Not placed at a step:
Other members. Genes: argR (Cme02nite_56730, A0A8J3PH07)

Pathway: L-arginine biosynthesis (amino-acid biosynthesis) in Catellatospora methionotrophica.
